Organism: Wenzhouxiangella marina. Proteins placed by automatic annotation (unreviewed entries).

Sub-pathway: 7,8-dihydroneopterin triphosphate from GTP
Step 1 of 1: GTP cyclohydrolase I (EC 3.5.4.16). Genes: folE2 (WM2015_1663, A0A0K0XWH6)
  GTP + H2O = 7,8-dihydroneopterin 3'-triphosphate + formate + H(+) [RHEA:17473]

Pathway: 7,8-dihydroneopterin triphosphate biosynthesis (cofactor biosynthesis) in Wenzhouxiangella marina.
